MapMan bin: Cell cycle > organelle machineries > DNA replication > DNA gyrase complex > subunit A
Species: Cyanidioschyzon merolae
Database: MapMan bin assignment (Mercator4 X4, Ensembl Plants 39)
Identifier: 13.5.1.3.1
Parent bin: Cell cycle > organelle machineries > DNA replication > DNA gyrase complex

Genes assigned to this bin (1):
- CYME_CMS243C (DNA gyrase subunit A precursor)
